Phenazine biosynthesis - Pseudomonas danubii JDS02PS016
KEGG pathway pdan00405
Organism: Pseudomonas danubii JDS02PS016
Derived from the reference map by orthology, which does not show that the pathway is active here.
Only part of this genome's gene assignments is listed here.
Class: Metabolism > Biosynthesis of other secondary metabolites

Reactions:
  Chorismate => Anthranilate. Chorismate + L-Glutamine <=> Anthranilate + Pyruvate + L-Glutamate (R00986, EC 4.1.3.27). Catalysed by anthranilate synthase component I: trpE (PFZ56_02590).
